Organism: Cucumis sativus. PlantSEED functional roles with their genes and reactions; genes were assigned by protein similarity to curated Arabidopsis enzymes.

5-methyltetrahydropteroyltriglutamate--homocysteine methyltransferase (EC 2.1.1.14)
  genes: Cucsa.340250.1, Cucsa.142360.1, Cucsa.338020.1
  Homocysteine + 5-Methyltetrahydropteroyltri-L-glutamate => L-Methionine + tetrahydropteroyl tri-L-glutamate
  Homocysteine + 5-Methyltetrahydrofolate => L-Methionine + Tetrahydrofolate
Dihydrofolate reductase (EC 1.5.1.3)
  genes: Cucsa.109460.1
  NADP + Tetrahydrofolate <=> NADPH + H+ + Dihydrofolate
5,10-methylenetetrahydrofolate reductase (EC 1.5.1.20)
  genes: Cucsa.194120.1
  NAD + 5-Methyltetrahydrofolate <=> NADH + H+ + 5-10-Methylenetetrahydrofolate
Serine hydroxymethyltransferase (EC 2.1.2.1)
  genes: Cucsa.103800.1, Cucsa.032990.1, Cucsa.064420.1, Cucsa.160810.1, Cucsa.194040.1, Cucsa.179980.1
  H2O + Glycine + 5-10-Methylenetetrahydrofolate <=> L-Serine + Tetrahydrofolate
Formate--tetrahydrofolate ligase (EC 6.3.4.3)
  genes: Cucsa.142910.1
  ATP + Formate + Tetrahydrofolate <=> ADP + Phosphate + 10-Formyltetrahydrofolate
  ADP + Phosphate + FORMYL-THF-GLU-N <=> ATP + Formate + THF-GLU-N
Methenyltetrahydrofolate cyclohydrolase (EC 3.5.4.9)
  genes: Cucsa.247870.1, Cucsa.097320.1, Cucsa.258190.1
  H2O + 5-10-Methenyltetrahydrofolate <=> H+ + 10-Formyltetrahydrofolate
  H2O + CPD-5727 <=> FORMYL-THF-GLU-N
Methylenetetrahydrofolate dehydrogenase (NADP+) (EC 1.5.1.5)
  genes: Cucsa.247870.1, Cucsa.097320.1, Cucsa.258190.1
  NADP + 5-10-Methylenetetrahydrofolate <=> NADPH + 5-10-Methenyltetrahydrofolate
5,10-methenyltetrahydrofolate to 5-formyltetrahydrofolate hydrolase
  genes: Cucsa.103800.1, Cucsa.032990.1, Cucsa.064420.1, Cucsa.160810.1, Cucsa.194040.1, Cucsa.179980.1
  H2O + 5-10-Methenyltetrahydrofolate <=> H+ + 5-Formyltetrahydrofolate
5-formyltetrahydrofolate cyclo-ligase (EC 6.3.3.2)
  genes: Cucsa.197350.1
  ATP + 5-Formyltetrahydrofolate => ADP + Phosphate + 5-10-Methenyltetrahydrofolate
Aminomethyltransferase (glycine cleavage system T protein) (EC 2.1.2.10)
  genes: Cucsa.085690.1
  NAD + Glycine + Tetrahydrofolate <=> NADH + CO2 + NH3 + 5-10-Methylenetetrahydrofolate
Dihydrolipoamide dehydrogenase of glycine cleavage system, L protein (EC 1.8.1.4)
  genes: Cucsa.252370.1, Cucsa.135160.1
  NAD + Glycine + Tetrahydrofolate <=> NADH + CO2 + NH3 + 5-10-Methylenetetrahydrofolate
Glycine cleavage system H protein
  genes: Cucsa.313380.1, Cucsa.332790.1
  NAD + Glycine + Tetrahydrofolate <=> NADH + CO2 + NH3 + 5-10-Methylenetetrahydrofolate
Glycine dehydrogenase [decarboxylating] (glycine cleavage system P protein) (EC 1.4.4.2)
  genes: Cucsa.395120.1
  NAD + Glycine + Tetrahydrofolate <=> NADH + CO2 + NH3 + 5-10-Methylenetetrahydrofolate
Thymidylate synthase (EC 2.1.1.45)
  genes: Cucsa.109460.1
  5-10-Methylenetetrahydrofolate + dUMP => dTMP + Dihydrofolate

PlantSEED subsystem: Folate-mediated one-carbon metabolism.
Class: Cofactors
MetaCyc pathways covered: folate transformations II